Organism: Candidatus Uzinura diaspidicola ASNER, genome GCA_000331975.1 (Bacteroidota); 6 of 10 orthologous groups of one pathway present.

- AcoB, Pyruvate/2-oxoglutarate/acetoin dehydrogenase complex, dehydrogenase (E1) component, beta subunit (COG0022; EC 1.2.4.1): ASNER_204 (AGC66960.1, 325 aa)
  N(6)-[(R)-lipoyl]-L-lysyl-[protein] + pyruvate + H(+) = N(6)-[(R)-S(8)-acetyldihydrolipoyl]-L-lysyl-[protein] + CO2
- AceF, Pyruvate/2-oxoglutarate dehydrogenase complex, dihydrolipoamide acyltransferase (E2) component (COG0508; EC 2.3.1.12): ASNER_128 (AGC66892.1, 419 aa), ASNER_248 (AGC66999.1, 365 aa)
  N(6)-[(R)-dihydrolipoyl]-L-lysyl-[protein] + acetyl-CoA = N(6)-[(R)-S(8)-acetyldihydrolipoyl]-L-lysyl-[protein] + CoA
- PorA, Pyruvate:ferredoxin oxidoreductase or related 2-oxoacid:ferredoxin oxidoreductase, alpha subunit (COG0674; EC 1.2.7.1): ASNER_059 (AGC66834.1, 606 aa)
  2 oxidized [2Fe-2S]-[ferredoxin] + pyruvate + CoA = 2 reduced [2Fe-2S]-[ferredoxin] + acetyl-CoA + CO2 + H(+)
- PorB, Pyruvate:ferredoxin oxidoreductase or related 2-oxoacid:ferredoxin oxidoreductase, beta subunit (COG1013; EC 1.2.7.1): ASNER_084 (AGC66855.1, 327 aa)
  2 oxidized [2Fe-2S]-[ferredoxin] + pyruvate + CoA = 2 reduced [2Fe-2S]-[ferredoxin] + acetyl-CoA + CO2 + H(+)
- PorG, Pyruvate:ferredoxin oxidoreductase or related 2-oxoacid:ferredoxin oxidoreductase, gamma subunit (COG1014; EC 1.2.7.1): ASNER_059 (AGC66834.1, 606 aa)
  2 oxidized [2Fe-2S]-[ferredoxin] + pyruvate + CoA = 2 reduced [2Fe-2S]-[ferredoxin] + acetyl-CoA + CO2 + H(+)
- AcoA, TPP-dependent pyruvate or acetoin dehydrogenase subunit alpha (COG1071; EC 1.2.4.1): ASNER_127 (AGC66891.1, 331 aa)
  N(6)-[(R)-lipoyl]-L-lysyl-[protein] + pyruvate + H(+) = N(6)-[(R)-S(8)-acetyldihydrolipoyl]-L-lysyl-[protein] + CO2
Not found in this genome: PorD (COG1144), PflD (COG1882), AceE (COG2609), PDC1 (COG3961)

Pathway or system: Pyruvate oxidation.
